One subsystem of AGORA2 Alistipes onderdonkii ERR2221102, a genome-scale metabolic model of Alistipes onderdonkii ERR2221102, version 2.01: 41 reactions and 21 genes.

1. Adenylate Kinase, EC 2.7.4.3
   AMP + ATP <=> 2 ADP  (cytosol)
   Genes: ERR2221102.contigs.RAST.CDS.2470
   Rhea 12976; KEGG R00127; MetaNetX MNXR95450

2. adenylate kinase (Inorganic triphosphate), EC 2.7.4.3
   AMP + triphosphate(5-) <=> ADP + Diphosphate  (cytosol)
   Genes: ERR2221102.contigs.RAST.CDS.2470
   MetaNetX MNXR480

3. ADPribose Diphosphatase, EC 3.6.1.13
   ADPribose + H2O => AMP + 2 H+ + alpha-D-Ribose 5-phosphate  (cytosol)
   Genes: ERR2221102.contigs.RAST.CDS.578
   MetaNetX MNXR95480

4. Adenylosuccinate Synthase, EC 6.3.4.4
   L-aspartate + GTP + IMP => N6-(1,2-Dicarboxyethyl)-AMP + GDP + 2 H+ + phosphate  (cytosol)
   Genes: ERR2221102.contigs.RAST.CDS.1200
   Rhea 15756; KEGG R01135; MetaNetX MNXR95495

5. 3, 5-Bisphosphate Nucleotidase, EC 3.1.3.7, 3.1.3.97
   H2O + adenosine 3,5-bismonophosphate(4-) => AMP + phosphate  (cytosol)
   Genes: ERR2221102.contigs.RAST.CDS.1403
   Rhea 10043; KEGG R00188; MetaNetX MNXR96321

6. ATPcytidine 5-Phosphotransferase, EC 2.7.1.213, 2.7.1.48
   ATP + Cytidine => ADP + CMP + H+  (cytosol)
   Genes: ERR2221102.contigs.RAST.CDS.2561 or ERR2221102.contigs.RAST.CDS.2460
   Rhea 24677; KEGG R00513; MetaNetX MNXR97041

7. cytidine kinase (GTP), EC 2.7.1.213, 2.7.1.48
   Cytidine + GTP => CMP + GDP + H+  (cytosol)
   Genes: ERR2221102.contigs.RAST.CDS.2561 or ERR2221102.contigs.RAST.CDS.2460
   Rhea 28165; KEGG R00517; MetaNetX MNXR97042

8. ITPcytidine 5-phosphotransferase, EC 2.7.4.14
   Cytidine + ITP(3-) => CMP + H+ + IDP(3-)  (cytosol)
   Genes: ERR2221102.contigs.RAST.CDS.2152 or ERR2221102.contigs.RAST.CDS.3032
   MetaNetX MNXR73711

9. Cytidylate Kinase (CMP), EC 2.7.4.14, 2.7.4.25
   ATP + CMP <=> ADP + CDP  (cytosol)
   Genes: ERR2221102.contigs.RAST.CDS.2152 or ERR2221102.contigs.RAST.CDS.3032
   Rhea 11603; KEGG R00512; MetaNetX MNXR97047

10. Cytidylate Kinase (dCMP), EC 2.7.4.13, 2.7.4.14, 2.7.4.25
   ATP + dCMP <=> ADP + dCDP  (cytosol)
   Genes: ERR2221102.contigs.RAST.CDS.2152 or ERR2221102.contigs.RAST.CDS.3032
   Rhea 25097; KEGG R01665; MetaNetX MNXR97053

11. Deoxyuridine Kinase (ATP:Deoxyuridine), EC 2.7.1.145, 2.7.1.21
   ATP + Deoxyuridine => ADP + dUMP + H+  (cytosol)
   Genes: ERR2221102.contigs.RAST.CDS.2210
   Rhea 28209; KEGG R02099; MetaNetX MNXR97817

12. Thymidylate Synthase, EC 2.1.1.45
   dUMP + 5,10-Methylenetetrahydrofolate => 7,8-Dihydrofolate + dTMP  (cytosol)
   Genes: ERR2221102.contigs.RAST.CDS.1548
   KEGG R02101; MetaNetX MNXR104889

13. DTMP Kinase, EC 2.7.4.12, 2.7.4.13, 2.7.4.9
   ATP + dTMP => ADP + dTDP  (cytosol)
   Genes: ERR2221102.contigs.RAST.CDS.1756
   Rhea 13520; KEGG R02094; MetaNetX MNXR97804

14. Nucleoside-Diphosphate Kinase (ATP:dTDP), EC 2.7.4.6
   ATP + dTDP <=> ADP + dTTP  (cytosol)
   Rhea 27685; KEGG R02093; MetaNetX MNXR101937

15. Deoxyuridine Phosphorylase, EC 2.4.2.1, 2.4.2.2, 2.4.2.3, 2.4.2.4
   Deoxyuridine + phosphate <=> 2-Deoxy-D-ribose 1-phosphate + uracil  (cytosol)
   Genes: ERR2221102.contigs.RAST.CDS.675 or ERR2221102.contigs.RAST.CDS.2624
   Rhea 22827; KEGG R02484; MetaNetX MNXR97818

16. IMP Dehydrogenase, EC 1.1.1.205
   H2O + IMP + NAD+ => H+ + NADH + Xanthosine 5-phosphate  (cytosol)
   Genes: ERR2221102.contigs.RAST.CDS.1822
   Rhea 11711; KEGG R01130; MetaNetX MNXR100830

17. GMP Synthase, EC 6.3.5.2
   ATP + L-glutamine + H2O + Xanthosine 5-phosphate => AMP + L-glutamate + GMP + 2 H+ + Diphosphate  (cytosol)
   Genes: ERR2221102.contigs.RAST.CDS.1820
   Rhea 11683; KEGG R01231; MetaNetX MNXR100384

18. Guanylate Kinase (GMP:ATP), EC 2.7.4.8
   ATP + GMP <=> ADP + GDP  (cytosol)
   Genes: ERR2221102.contigs.RAST.CDS.2769
   Rhea 20783; KEGG R00332; MetaNetX MNXR100144

19. guanylate kinase (GMPdATP), EC 2.7.4.8
   dATP + GMP <=> dADP + GDP  (cytosol)
   Genes: ERR2221102.contigs.RAST.CDS.2769
   MetaNetX MNXR69139

20. ATP:AMP Phosphotransferase Ec:2.7.4.11
   ATP + dAMP(2-) <=> ADP + dADP  (cytosol)
   Genes: ERR2221102.contigs.RAST.CDS.2470
   MetaNetX MNXR68634

21. 5-Nucleotidase (GMP), EC 3.1.3.5
   GMP + H2O => Guanosine + phosphate  (cytosol)
   Genes: ERR2221102.contigs.RAST.CDS.2461
   Rhea 27717; KEGG R01227; MetaNetX MNXR100381

22. 5-Nucleotidase (XMP), EC 3.1.3.5
   H2O + Xanthosine 5-phosphate => phosphate + xanthosine  (cytosol)
   Genes: ERR2221102.contigs.RAST.CDS.2461
   Rhea 28533; KEGG R02719; MetaNetX MNXR102029

23. Purine-Nucleoside Phosphorylase (Xanthosine), EC 2.4.2.-, 2.4.2.1
   phosphate + xanthosine <=> alpha-D-Ribose 1-phosphate + Xanthine  (cytosol)
   Genes: ERR2221102.contigs.RAST.CDS.675 or ERR2221102.contigs.RAST.CDS.2624
   Rhea 27641; KEGG R02297; MetaNetX MNXR103349

24. Purine-Nucleoside Phosphorylase (Adenosine), EC 2.4.2.1
   Adenosine + phosphate <=> Adenine + alpha-D-Ribose 1-phosphate  (cytosol)
   Genes: ERR2221102.contigs.RAST.CDS.675 or ERR2221102.contigs.RAST.CDS.2624
   Rhea 27645; KEGG R01561; MetaNetX MNXR103343

25. Nucleoside-Diphosphate Kinase (ATP:GDP), EC 2.7.4.6
   ATP + GDP <=> ADP + GTP  (cytosol)
   Rhea 27689; KEGG R00330; MetaNetX MNXR96119

26. Nucleoside-Diphosphate Kinase (ATP:UDP), EC 2.7.4.6
   ATP + UDP <=> ADP + UTP  (cytosol)
   Rhea 25101; KEGG R00156; MetaNetX MNXR101935

27. CTP Synthase (NH3), EC 6.3.4.2
   ATP + Ammonium + UTP => ADP + CTP + 2 H+ + phosphate  (cytosol)
   Genes: ERR2221102.contigs.RAST.CDS.1369
   Rhea 16600; KEGG R00571; MetaNetX MNXR96944

28. ribonucleoside-triphosphate reductase (CTP), EC 1.17.4.2
   CTP + Reduced thioredoxin => dCTP + H2O + Oxidized thioredoxin  (cytosol)
   Genes: ERR2221102.contigs.RAST.CDS.1970
   KEGG R02022; MetaNetX MNXR104076

29. UTPcytidine 5-phosphotransferase, EC 2.7.1.48
   Cytidine + UTP => CMP + H+ + UDP  (cytosol)
   Genes: ERR2221102.contigs.RAST.CDS.2561 or ERR2221102.contigs.RAST.CDS.2460
   MetaNetX MNXR73672

30. ribonucleoside-triphosphate reductase (UTP), EC 1.17.4.2
   Reduced thioredoxin + UTP => dUTP + H2O + Oxidized thioredoxin  (cytosol)
   Genes: ERR2221102.contigs.RAST.CDS.1970
   KEGG R02023; MetaNetX MNXR104079

31. 5-Nucleotidase (AMP), EC 3.1.3.5
   AMP + H2O => Adenosine + phosphate  (cytosol)
   Genes: ERR2221102.contigs.RAST.CDS.2461
   Rhea 29378; KEGG R00183; MetaNetX MNXR102037

32. guanosine-3,5-bis(diphosphate) 3-diphosphatase, EC 3.1.7.2
   H2O + Guanosine 3,5-bis(diphosphate) => GDP + Diphosphate  (cytosol)
   Genes: ERR2221102.contigs.RAST.CDS.2804
   MetaNetX MNXR69771

33. ribonucleoside-triphosphate reductase (ATP), EC 1.17.4.2
   ATP + Reduced thioredoxin => dATP + H2O + Oxidized thioredoxin  (cytosol)
   Genes: ERR2221102.contigs.RAST.CDS.1970
   KEGG R02014; MetaNetX MNXR104070

34. ribonucleoside-triphosphate reductase (GTP), EC 1.17.4.2
   GTP + Reduced thioredoxin => dGTP + H2O + Oxidized thioredoxin  (cytosol)
   Genes: ERR2221102.contigs.RAST.CDS.1970
   KEGG R02020; MetaNetX MNXR104073

35. Thymidine Kinase (ATP:Thymidine), EC 2.7.1.145, 2.7.1.21
   ATP + Thymidine => ADP + dTMP + H+  (cytosol)
   Genes: ERR2221102.contigs.RAST.CDS.2210
   KEGG R01567; MetaNetX MNXR104885

36. UMP Kinase, EC 2.7.4.14, 2.7.4.22, 2.7.4.4
   ATP + UMP <=> ADP + UDP  (cytosol)
   KEGG R00158; MetaNetX MNXR105118

37. Deoxyadenosine Kinase, EC 2.7.1.145, 2.7.1.74, 2.7.1.76
   ATP + 2-deoxyadenosine => ADP + dAMP(2-) + H+  (cytosol)
   Genes: ERR2221102.contigs.RAST.CDS.1399 and ERR2221102.contigs.RAST.CDS.1399
   Rhea 23455; KEGG R02089; MetaNetX MNXR97079

38. 5-Nucleotidase (dAMP), EC 3.1.3.5, 3.1.3.89
   dAMP(2-) + H2O => 2-deoxyadenosine + phosphate  (cytosol)
   Genes: ERR2221102.contigs.RAST.CDS.2461
   Rhea 29374; KEGG R02088; MetaNetX MNXR102036

39. Deoxyguanylate Kinase (dGMP:ATP), EC 2.7.4.12, 2.7.4.13, 2.7.4.8
   ATP + dGMP <=> ADP + dGDP  (cytosol)
   Genes: ERR2221102.contigs.RAST.CDS.2769
   Rhea 12700; KEGG R02090; MetaNetX MNXR97320

40. 5-Nucleotidase (dGMP), EC 3.1.3.5, 3.1.3.89
   dGMP + H2O => Deoxyguanosine + phosphate  (cytosol)
   Genes: ERR2221102.contigs.RAST.CDS.2461
   Rhea 29382; KEGG R01968; MetaNetX MNXR102038

41. ATP:Deoxyguanosine 5-Phosphotransferase, EC 2.7.1.113
   ATP + Deoxyguanosine => ADP + dGMP + H+  (cytosol)
   Genes: ERR2221102.contigs.RAST.CDS.1399 and ERR2221102.contigs.RAST.CDS.1399
   MetaNetX MNXR1527

Subsystem: Nucleotide interconversion